A KEGG organism pathway
Organism: Reinekea forsetii (Prokaryotes > Bacteria > other Gammaproteobacteria > Reinekea)
Projected from a reference pathway through KEGG orthologs, so not all of it need apply to this organism.

## Reaction sequence 1
Step 1: Pyruvate => (S)-2-Acetolactate. (S)-2-Acetolactate + CO2 <=> 2 Pyruvate (R00226, EC 2.2.1.6). Catalysed by acetolactate synthase I/II/III large subunit: REIFOR_00429; acetolactate synthase I/III small subunit: REIFOR_00430.
Step 2: (S)-2-Acetolactate <=> 3-Hydroxy-3-methyl-2-oxobutanoic acid (R05071, EC 1.1.1.86). Catalysed by ketol-acid reductoisomerase: REIFOR_00431.
Step 3: 3-Hydroxy-3-methyl-2-oxobutanoic acid <=> (R)-2,3-Dihydroxy-3-methylbutanoate. (R)-2,3-Dihydroxy-3-methylbutanoate + NADP+ <=> 3-Hydroxy-3-methyl-2-oxobutanoic acid + NADPH + H+ (R04440, EC 1.1.1.86). Catalysed by ketol-acid reductoisomerase: REIFOR_00431.
* Alternative to steps 2-3: (S)-2-Acetolactate => (R)-2,3-Dihydroxy-3-methylbutanoate. (R)-2,3-Dihydroxy-3-methylbutanoate + NADP+ <=> (S)-2-Acetolactate + NADPH + H+ (R04439, EC 1.1.1.86). Catalysed by ketol-acid reductoisomerase: REIFOR_00431.
Step 4: (R)-2,3-Dihydroxy-3-methylbutanoate => 3-Methyl-2-oxobutanoic acid. (R)-2,3-Dihydroxy-3-methylbutanoate <=> 3-Methyl-2-oxobutanoic acid + H2O (R04441, EC 4.2.1.9). Catalysed by dihydroxy-acid dehydratase: REIFOR_01838, REIFOR_02717.
Step 5: 3-Methyl-2-oxobutanoic acid => L-Valine. L-Valine + 2-Oxoglutarate <=> 3-Methyl-2-oxobutanoic acid + L-Glutamate (R01214, EC 2.6.1.42). Catalysed by branched-chain amino acid aminotransferase: REIFOR_00470.
Step 6: New starting compound: 2-Oxobutanoate => (S)-2-Aceto-2-hydroxybutanoate. Pyruvate + 2-Oxobutanoate <=> (S)-2-Aceto-2-hydroxybutanoate + CO2 (R08648, EC 2.2.1.6). Catalysed by acetolactate synthase I/II/III large subunit: REIFOR_00429; acetolactate synthase I/III small subunit: REIFOR_00430.
Step 7: (S)-2-Aceto-2-hydroxybutanoate <=> (R)-3-Hydroxy-3-methyl-2-oxopentanoate (R05069, EC 1.1.1.86). Catalysed by ketol-acid reductoisomerase: REIFOR_00431.
Step 8: (R)-3-Hydroxy-3-methyl-2-oxopentanoate <=> (R)-2,3-Dihydroxy-3-methylpentanoate. (R)-2,3-Dihydroxy-3-methylpentanoate + NADP+ <=> (R)-3-Hydroxy-3-methyl-2-oxopentanoate + NADPH + H+ (R05068, EC 1.1.1.86). Catalysed by ketol-acid reductoisomerase: REIFOR_00431.
Step 9: (R)-2,3-Dihydroxy-3-methylpentanoate => (S)-3-Methyl-2-oxopentanoic acid. (R)-2,3-Dihydroxy-3-methylpentanoate <=> (S)-3-Methyl-2-oxopentanoic acid + H2O (R05070, EC 4.2.1.9). Catalysed by dihydroxy-acid dehydratase: REIFOR_01838, REIFOR_02717.
Step 10: (S)-3-Methyl-2-oxopentanoic acid => L-Isoleucine. L-Isoleucine + 2-Oxoglutarate <=> (S)-3-Methyl-2-oxopentanoic acid + L-Glutamate (R02199, EC 2.6.1.42). Catalysed by branched-chain amino acid aminotransferase: REIFOR_00470.

## Reaction sequence 2
Step 1: 3-Methyl-2-oxobutanoic acid + Acetyl-CoA => alpha-Isopropylmalate. alpha-Isopropylmalate + CoA <=> Acetyl-CoA + 3-Methyl-2-oxobutanoic acid + H2O (R01213, EC 2.3.3.13). Catalysed by 2-isopropylmalate synthase: REIFOR_03318.
Step 2: alpha-Isopropylmalate <=> (2R,3S)-3-Isopropylmalate. alpha-Isopropylmalate <=> 2-Isopropylmaleate + H2O (R03968, EC 4.2.1.33). Catalysed by 3-isopropylmalate/(R)-2-methylmalate dehydratase large subunit: REIFOR_01994, REIFOR_02521; 3-isopropylmalate/(R)-2-methylmalate dehydratase small subunit: REIFOR_01993, REIFOR_02522. Then: (2R,3S)-3-Isopropylmalate <=> 2-Isopropylmaleate + H2O (R04001, EC 4.2.1.33). Catalysed by 3-isopropylmalate/(R)-2-methylmalate dehydratase large subunit: REIFOR_01994, REIFOR_02521; 3-isopropylmalate/(R)-2-methylmalate dehydratase small subunit: REIFOR_01993, REIFOR_02522.
Step 3: (2R,3S)-3-Isopropylmalate => 4-Methyl-2-oxopentanoate. (2R,3S)-3-Isopropylmalate + NAD+ <=> (2S)-2-Isopropyl-3-oxosuccinate + NADH + H+ (R04426, EC 1.1.1.85). Catalysed by 3-isopropylmalate dehydrogenase: REIFOR_01992. Then: 4-Methyl-2-oxopentanoate + CO2 <=> (2S)-2-Isopropyl-3-oxosuccinate (R01652). Non-enzymatic.

## Reaction sequence 3 (genes listed for only part of it)
Step 1: Pyruvate => (R)-2-Methylmalate. Reaction R07399. No gene is listed for this step.
Step 2: (R)-2-Methylmalate => 2-Methylmaleate. (R)-2-Methylmalate <=> 2-Methylmaleate + H2O (R03896, EC 4.2.1.35). Catalysed by 3-isopropylmalate/(R)-2-methylmalate dehydratase large subunit: REIFOR_01994, REIFOR_02521; 3-isopropylmalate/(R)-2-methylmalate dehydratase small subunit: REIFOR_01993, REIFOR_02522.
Step 3: 2-Methylmaleate => D-erythro-3-Methylmalate. 2-Methylmaleate + H2O <=> D-erythro-3-Methylmalate (R03898, EC 4.2.1.35). Catalysed by 3-isopropylmalate/(R)-2-methylmalate dehydratase large subunit: REIFOR_01994, REIFOR_02521; 3-isopropylmalate/(R)-2-methylmalate dehydratase small subunit: REIFOR_01993, REIFOR_02522.
Step 4: D-erythro-3-Methylmalate => 2-Oxobutanoate. 2-Oxobutanoate + CO2 + NADH + H+ <=> D-erythro-3-Methylmalate + NAD+ (R00994, EC 1.1.1.85). Catalysed by 3-isopropylmalate dehydrogenase: REIFOR_01992.

## Further reactions
* L-Threonine => 2-Oxobutanoate. L-Threonine <=> 2-Oxobutanoate + Ammonia (R00996, EC 4.3.1.19). Catalysed by threonine dehydratase: REIFOR_03187.
* 3-Methyl-2-oxobutanoic acid <=> L-Valine. L-Valine + Pyruvate <=> 3-Methyl-2-oxobutanoic acid + L-Alanine (R01215, EC 2.6.1.66). Catalysed by alanine-synthesizing transaminase: alaT (REIFOR_01059).
* L-Leucine <=> 4-Methyl-2-oxopentanoate. L-Leucine + 2-Oxoglutarate <=> 4-Methyl-2-oxopentanoate + L-Glutamate (R01090, EC 2.6.1.42). Catalysed by branched-chain amino acid aminotransferase: REIFOR_00470.

## Compounds on the reference map, across all species
Pyruvate; Acetyl-CoA; 2-Oxobutanoate; L-Leucine; 3-Methyl-2-oxobutanoic acid; L-Valine; L-Threonine; 4-Methyl-2-oxopentanoate; L-Isoleucine; (S)-3-Methyl-2-oxopentanoic acid; 2-Methylmaleate; alpha-Isopropylmalate; (R)-2-Methylmalate; 2-Isopropylmaleate; 3-Hydroxy-3-methyl-2-oxobutanoic acid; (2S)-2-Isopropyl-3-oxosuccinate; (R)-2,3-Dihydroxy-3-methylbutanoate; (2R,3S)-3-Isopropylmalate; (S)-2-Aceto-2-hydroxybutanoate; (R)-2,3-Dihydroxy-3-methylpentanoate; (S)-2-Acetolactate; D-erythro-3-Methylmalate; (R)-3-Hydroxy-3-methyl-2-oxopentanoate

This pathway is Valine, leucine and isoleucine biosynthesis - Reinekea forsetii.
KEGG pathway rfo00290
Class: Metabolism > Amino acid metabolism

## Modules complete in this genome
* Valine/isoleucine biosynthesis, pyruvate => valine / 2-oxobutanoate => isoleucine (M00019)
* Isoleucine biosynthesis, threonine => 2-oxobutanoate => isoleucine (M00570)
* Leucine biosynthesis, 2-oxoisovalerate => 2-oxoisocaproate (M00432)

## Related pathways
* Glycine, serine and threonine metabolism; Valine, leucine and isoleucine degradation; Pyruvate metabolism
